XMP biosynthesis via de novo pathway in Choiromyces venosus 120613-1

Class: Purine metabolism. Proteins placed by automatic annotation (unreviewed entries).

Sub-pathway: XMP from IMP
Step 1 of 1: IMP dehydrogenase (EC 1.1.1.205). Genes: L873DRAFT_1801215 (A0A3N4JXN0)
  IMP + NAD(+) + H2O = XMP + NADH + H(+) [RHEA:11708]
